Organism: Solanum tuberosum
Source: MapMan bin assignment (Mercator4 v7, UniTato)

Genes assigned to this bin (1):
- Soltu.DM.06G012560

MapMan bin: Protein homeostasis > ubiquitin-proteasome system > ubiquitin-fold protein conjugation > RING E3 ubiquitin ligase activities > RING-H2-class > E3 ubiquitin ligase *(RIN)
Identifier: 19.2.2.8.1.5
Parent bin: Protein homeostasis > ubiquitin-proteasome system > ubiquitin-fold protein conjugation > RING E3 ubiquitin ligase activities > RING-H2-class
